Organism: Schistosoma bovis. Proteins placed by automatic annotation (unreviewed entries).

Member: gluconokinase (EC 2.7.1.12). Genes: DC041_0008260 (A0A430QP28)
  D-gluconate + ATP = 6-phospho-D-gluconate + ADP + H(+) [RHEA:19433]

Pathway: D-gluconate degradation (carbohydrate acid metabolism) in Schistosoma bovis.
